Ac/N-end rule pathway in Pylaiella littoralis
Subsystem of 16bestgem Pylaiella littoralis, a genome-scale metabolic model of Pylaiella littoralis. It holds 21 reactions and 22 genes.

1. RXN-17850
   an N-terminal-L-methionyl-L-asparaginyl-[protein] + acetyl-CoA → an N-terminal-Nα-acetyl-L-methionyl-L-asparaginyl-[protein] + CoA + H+  (cytosol)
   Genes: P_littoralis_Contig255_4_1

2. RXN-17851
   an N-terminal-L-methionyl-L-glutaminyl-[protein] + acetyl-CoA → an N-terminal Nα-acetyl-L-methionyl-L-glutaminyl-[protein] + CoA + H+  (cytosol)
   Genes: P_littoralis_Contig255_4_1

3. RXN-17852
   an N-terminal-L-methionyl-L-aspartyl-[protein] + acetyl-CoA → an N-terminal-Nα-acetyl-L-methionyl-L-aspartyl-[protein] + CoA + H+  (cytosol)
   Genes: P_littoralis_Contig255_4_1

4. RXN-17853
   an N-terminal-L-methionyl-L-glutamyl-[protein] + acetyl-CoA → an N-terminal Nα-acetyl-L-methionyl-L-glutamyl-[protein] + CoA + H+  (cytosol)
   Genes: P_littoralis_Contig255_4_1

5. RXN-17854
   acetyl-CoA + an N-terminal-L-methionyl-L-leucyl-[protein] → H+ + an N-terminal Nα-acetyl-L-methionyl-L-leucyl-[protein] + CoA  (cytosol)
   Genes: (P_littoralis_Contig51_34_2) or (P_littoralis_Contig1068_3_11) or (P_littoralis_Contig86_141_1) or (P_littoralis_Contig37_49_2) or (P_littoralis_Contig214_68_1) or (P_littoralis_Contig275_51_1) or (P_littoralis_Contig255_4_1) or (P_littoralis_Contig6_97_1)

6. RXN-17855
   acetyl-CoA + an N-terminal-L-methionyl-L-isoleucyl-[protein] → an N-terminal Nα-acetyl-L-methionyl-L-isoleucyl-[protein] + CoA + H+  (cytosol)
   Genes: (P_littoralis_Contig37_49_2) or (P_littoralis_Contig86_141_1) or (P_littoralis_Contig275_51_1) or (P_littoralis_Contig255_4_1)

7. RXN-17856
   acetyl-CoA + an N-terminal-L-methionyl-L-phenylalanyl-[protein] → an N-terminal Nα-acetyl-L-methionyl-L-phenylalanyl-[protein] + CoA + H+  (cytosol)
   Genes: (P_littoralis_Contig51_34_2) or (P_littoralis_Contig1068_3_11) or (P_littoralis_Contig86_141_1) or (P_littoralis_Contig37_49_2) or (P_littoralis_Contig214_68_1) or (P_littoralis_Contig275_51_1) or (P_littoralis_Contig255_4_1) or (P_littoralis_Contig6_97_1)

8. RXN-17857
   acetyl-CoA + an N-terminal-L-methionyl-L-tryptophyl-[protein] → an N-terminal Nα-acetyl-L-methionyl-L-tryptophyl-[protein] + CoA + H+  (cytosol)
   Genes: (P_littoralis_Contig86_141_1) or (P_littoralis_Contig37_49_2) or (P_littoralis_Contig275_51_1) or (P_littoralis_Contig255_4_1)

9. RXN-17858
   acetyl-CoA + an N-terminal-L-methionyl-L-tyrosyl-[protein] → H+ + an N-terminal Nα-acetyl-L-methionyl-L-tyrosyl-[protein] + CoA  (cytosol)
   Genes: (P_littoralis_Contig51_34_2) or (P_littoralis_Contig1068_3_11) or (P_littoralis_Contig86_141_1) or (P_littoralis_Contig37_49_2) or (P_littoralis_Contig214_68_1) or (P_littoralis_Contig275_51_1) or (P_littoralis_Contig255_4_1) or (P_littoralis_Contig6_97_1)

10. RXN-17873
   an N-terminal-L-methionyl-L-alanyl-[protein] + H2O → an N-terminal L-alanyl-[protein] + L-methionine  (cytosol)
   Genes: (P_littoralis_Contig464_39_1) or (P_littoralis_Contig27_195_2 and P_littoralis_Contig501_22_2) or (P_littoralis_Contig252_22_2) or (P_littoralis_Contig322_15_3) or (P_littoralis_Contig10_229_2) or (P_littoralis_Contig94_50_2) or (P_littoralis_Contig616_4_1) or (P_littoralis_Contig501_22_2) or (P_littoralis_Contig853_10_1) or (P_littoralis_Contig493_20_1) or (P_littoralis_Contig27_195_2) or (P_littoralis_Contig61_119_5) or (P_littoralis_Contig566_21_4) or (P_littoralis_Contig501_22_1)

11. RXN-17860
   acetyl-CoA + an N-terminal L-alanyl-[protein] → an N-terminal N-acetyl-L-alanyl-[protein] + CoA + H+  (cytosol)
   Genes: (P_littoralis_Contig37_49_2) or (P_littoralis_Contig29_186_2) or (P_littoralis_Contig29_186_2 and P_littoralis_Contig37_49_2)

12. RXN-17874
   an N-terminal-L-methionyl-L-cysteinyl-[protein] + H2O → an N-terminal L-cysteinyl-[protein] + L-methionine  (cytosol)
   Genes: (P_littoralis_Contig27_195_2) or (P_littoralis_Contig322_15_3) or (P_littoralis_Contig94_50_2) or (P_littoralis_Contig616_4_1) or (P_littoralis_Contig501_22_2) or (P_littoralis_Contig10_229_2) or (P_littoralis_Contig853_10_1) or (P_littoralis_Contig493_20_1) or (P_littoralis_Contig252_22_2) or (P_littoralis_Contig464_39_1) or (P_littoralis_Contig27_195_2 and P_littoralis_Contig501_22_2) or (P_littoralis_Contig61_119_5) or (P_littoralis_Contig566_21_4) or (P_littoralis_Contig501_22_1)

13. RXN-17861
   acetyl-CoA + an N-terminal L-cysteinyl-[protein] → an N-terminal Nα-acetyl-L-cysteinyl-[protein] + CoA + H+  (cytosol)
   Genes: (P_littoralis_Contig37_49_2) or (P_littoralis_Contig29_186_2) or (P_littoralis_Contig29_186_2 and P_littoralis_Contig37_49_2)

14. RXN-17875
   an N-terminal-L-methionyl-glycyl-[protein] + H2O → an N-terminal glycyl-[protein] + L-methionine  (cytosol)
   Genes: (P_littoralis_Contig464_39_1) or (P_littoralis_Contig27_195_2 and P_littoralis_Contig501_22_2) or (P_littoralis_Contig252_22_2) or (P_littoralis_Contig322_15_3) or (P_littoralis_Contig10_229_2) or (P_littoralis_Contig501_22_2) or (P_littoralis_Contig853_10_1) or (P_littoralis_Contig493_20_1) or (P_littoralis_Contig94_50_2) or (P_littoralis_Contig27_195_2) or (P_littoralis_Contig616_4_1) or (P_littoralis_Contig61_119_5) or (P_littoralis_Contig566_21_4) or (P_littoralis_Contig501_22_1)

15. RXN-17862
   acetyl-CoA + an N-terminal glycyl-[protein] → an N-terminal Nα-acetyl-glycyl-[protein] + CoA + H+  (cytosol)
   Genes: (P_littoralis_Contig37_49_2) or (P_littoralis_Contig29_186_2) or (P_littoralis_Contig29_186_2 and P_littoralis_Contig37_49_2)

16. RXN-17876
   an N-terminal-L-methionyl-L-seryl-[protein] + H2O → an N-terminal L-seryl-[protein] + L-methionine  (cytosol)
   Genes: (P_littoralis_Contig10_229_2) or (P_littoralis_Contig616_4_1) or (P_littoralis_Contig27_195_2) or (P_littoralis_Contig252_22_2) or (P_littoralis_Contig493_20_1) or (P_littoralis_Contig853_10_1) or (P_littoralis_Contig464_39_1) or (P_littoralis_Contig501_22_2) or (P_littoralis_Contig94_50_2) or (P_littoralis_Contig322_15_3) or (P_littoralis_Contig27_195_2 and P_littoralis_Contig501_22_2) or (P_littoralis_Contig61_119_5) or (P_littoralis_Contig566_21_4) or (P_littoralis_Contig501_22_1)

17. RXN-17863
   acetyl-CoA + an N-terminal L-seryl-[protein] → an N-terminal Nα-acetyl-L-seryl-[protein] + CoA + H+  (cytosol)
   Genes: (P_littoralis_Contig29_186_2 and P_littoralis_Contig37_49_2) or (P_littoralis_Contig37_49_2) or (P_littoralis_Contig29_186_2)

18. RXN-17877
   an N-terminal-L-methionyl-L-threonyl-[protein] + H2O → an N-terminal L-threonyl-[protein] + L-methionine  (cytosol)
   Genes: (P_littoralis_Contig27_195_2) or (P_littoralis_Contig322_15_3) or (P_littoralis_Contig94_50_2) or (P_littoralis_Contig616_4_1) or (P_littoralis_Contig501_22_2) or (P_littoralis_Contig10_229_2) or (P_littoralis_Contig853_10_1) or (P_littoralis_Contig493_20_1) or (P_littoralis_Contig252_22_2) or (P_littoralis_Contig464_39_1) or (P_littoralis_Contig27_195_2 and P_littoralis_Contig501_22_2) or (P_littoralis_Contig61_119_5) or (P_littoralis_Contig566_21_4) or (P_littoralis_Contig501_22_1)

19. RXN-17864
   acetyl-CoA + an N-terminal L-threonyl-[protein] → an N-terminal Nα-acetyl-L-threonyl-[protein] + CoA + H+  (cytosol)
   Genes: (P_littoralis_Contig37_49_2) or (P_littoralis_Contig29_186_2) or (P_littoralis_Contig29_186_2 and P_littoralis_Contig37_49_2)

20. RXN-17878
   an N-terminal-L-methionyl-L-valyl-[protein] + H2O → an N-terminal L-valyl-[protein] + L-methionine  (cytosol)
   Genes: (P_littoralis_Contig252_22_2) or (P_littoralis_Contig616_4_1) or (P_littoralis_Contig493_20_1) or (P_littoralis_Contig501_22_2) or (P_littoralis_Contig322_15_3) or (P_littoralis_Contig27_195_2) or (P_littoralis_Contig464_39_1) or (P_littoralis_Contig94_50_2) or (P_littoralis_Contig853_10_1) or (P_littoralis_Contig10_229_2) or (P_littoralis_Contig61_119_5) or (P_littoralis_Contig566_21_4) or (P_littoralis_Contig27_195_2 and P_littoralis_Contig501_22_2) or (P_littoralis_Contig501_22_1)

21. RXN-17859
   an N-terminal L-valyl-[protein] + acetyl-CoA → an N-terminal Nα-acetyl-L-valyl-[protein] + CoA + H+  (cytosol)
   Genes: (P_littoralis_Contig29_186_2 and P_littoralis_Contig37_49_2) or (P_littoralis_Contig37_49_2) or (P_littoralis_Contig29_186_2)

Genes: P_littoralis_Contig255_4_1, P_littoralis_Contig51_34_2, P_littoralis_Contig1068_3_11, P_littoralis_Contig86_141_1, P_littoralis_Contig37_49_2, P_littoralis_Contig214_68_1, P_littoralis_Contig275_51_1, P_littoralis_Contig6_97_1, P_littoralis_Contig29_186_2, P_littoralis_Contig464_39_1, P_littoralis_Contig27_195_2, P_littoralis_Contig501_22_2, P_littoralis_Contig252_22_2, P_littoralis_Contig322_15_3, P_littoralis_Contig10_229_2, P_littoralis_Contig94_50_2, P_littoralis_Contig616_4_1, P_littoralis_Contig853_10_1, P_littoralis_Contig493_20_1, P_littoralis_Contig61_119_5, P_littoralis_Contig566_21_4, P_littoralis_Contig501_22_1